Fatty acid beta-oxidation in Reinekea forsetii

Class: Lipid metabolism. Proteins placed by automatic annotation (unreviewed entries).

Member: 3-hydroxyacyl-CoA dehydrogenase (EC 1.1.1.35). Genes: REIFOR_01555 (A0A2K8KPK2)
  a (3S)-3-hydroxyacyl-CoA + NAD(+) = a 3-oxoacyl-CoA + NADH + H(+) [RHEA:22432]
